A KEGG organism pathway
Organism: Pseudomonas lundensis (Prokaryotes > Bacteria > other Gammaproteobacteria > Pseudomonas)
The steps and any description are KEGG's general ones. This genome's genes are matched to them by orthology.

## Reaction sequence 1 (genes listed for only part of it)
1) L-Lysine => 5-Aminopentanamide. L-Lysine + Oxygen <=> 5-Aminopentanamide + CO2 + H2O (R00449, EC 1.13.12.2). Catalysed by lysine 2-monooxygenase: AA042_07850.
2) 5-Aminopentanamide => 5-Aminopentanoate. 5-Aminopentanamide + H2O <=> 5-Aminopentanoate + Ammonia (R02273, EC 3.5.1.30). Catalysed by 5-aminopentanamidase: AA042_07855.
3) 5-Aminopentanoate <=> 5-Oxopentanoate. 5-Aminopentanoate + 2-Oxoglutarate <=> 5-Oxopentanoate + L-Glutamate (R02274, EC 2.6.1.48). Catalysed by 4-aminobutyrate aminotransferase / (S)-3-amino-2-methylpropionate transaminase / 5-aminovalerate transaminase: AA042_04960; 5-aminovalerate/4-aminobutyrate aminotransferase: AA042_11000.
4) 5-Oxopentanoate <=> Glutarate. 5-Oxopentanoate + NAD+ + H2O <=> Glutarate + NADH + H+ (R02401, EC 1.2.1.20). Catalysed by succinate-semialdehyde dehydrogenase / glutarate-semialdehyde dehydrogenase: AA042_10995.
5) Glutarate + 2-Oxoglutarate => (S)-2-Hydroxyglutarate + Succinate. Reaction R12216. No gene is listed for this step.
6) (S)-2-Hydroxyglutarate => 2-Oxoglutarate. Reaction R12217. No gene is listed for this step.
7) From the product of step 4: Glutarate => Glutaryl-CoA. Glutarate + Succinyl-CoA <=> Glutaryl-CoA + Succinate (R13035, EC 2.8.3.-). Catalysed by glutaryl-CoA transferase: AA042_10865.
8) Glutaryl-CoA => Crotonoyl-CoA. Glutaryl-CoA + Electron-transferring flavoprotein <=> Crotonoyl-CoA + Reduced electron-transferring flavoprotein + CO2 (R02488, EC 1.3.8.6). Catalysed by glutaryl-CoA dehydrogenase: AA042_10860.
9) Crotonoyl-CoA => (S)-3-Hydroxybutanoyl-CoA. (S)-3-Hydroxybutanoyl-CoA <=> Crotonoyl-CoA + H2O (R03026, EC 4.2.1.17). Catalysed by enoyl-CoA hydratase: AA042_00270; 3-hydroxyacyl-CoA dehydrogenase / enoyl-CoA hydratase / 3-hydroxybutyryl-CoA epimerase / enoyl-CoA isomerase: AA042_02990.
10) (S)-3-Hydroxybutanoyl-CoA <=> Acetoacetyl-CoA. (S)-3-Hydroxybutanoyl-CoA + NAD+ <=> Acetoacetyl-CoA + NADH + H+ (R01975, EC 1.1.1.35). Catalysed by 3-hydroxyacyl-CoA dehydrogenase / enoyl-CoA hydratase / 3-hydroxybutyryl-CoA epimerase / enoyl-CoA isomerase: AA042_02990.
11) Acetoacetyl-CoA => Acetyl-CoA. 2 Acetyl-CoA <=> CoA + Acetoacetyl-CoA (R00238, EC 2.3.1.9). Catalysed by acetyl-CoA C-acetyltransferase: AA042_00475, AA042_00455, AA042_00280, AA042_19370, AA042_13365, AA042_14065.

## Further reactions
* Delta1-Piperideine-2-carboxylate => L-Pipecolate. L-Pipecolate + NADP+ <=> Delta1-Piperideine-2-carboxylate + NADPH + H+ (R02203, EC 1.5.1.21). Catalysed by delta1-piperideine-2-carboxylate reductase: AA042_00120.
* L-Pipecolate => (S)-2,3,4,5-Tetrahydropyridine-2-carboxylate. (S)-2,3,4,5-Tetrahydropyridine-2-carboxylate <=> L-Pipecolate (R08414). Catalysed by L-pipecolate oxidase: AA042_12825.
* L-2-Aminoadipate 6-semialdehyde <=> L-2-Aminoadipate (R13037). Catalysed by L-aminoadipate-semialdehyde dehydrogenase: AA042_12820.
* [Dihydrolipoyllysine-residue succinyltransferase] S-glutaryldihydrolipoyllysine => Glutaryl-CoA. Glutaryl-CoA + Enzyme N6-(dihydrolipoyl)lysine <=> CoA + [Dihydrolipoyllysine-residue succinyltransferase] S-glutaryldihydrolipoyllysine (R02571, EC 2.3.1.61). Catalysed by 2-oxoglutarate dehydrogenase E2 component (dihydrolipoamide succinyltransferase): AA042_02285.
* Enzyme N6-(dihydrolipoyl)lysine => Enzyme N6-(lipoyl)lysine. Enzyme N6-(dihydrolipoyl)lysine + NAD+ <=> Enzyme N6-(lipoyl)lysine + NADH + H+ (R07618, EC 1.8.1.4). Catalysed by dihydrolipoyl dehydrogenase: AA042_02280, AA042_01255.

Name of this pathway: Lysine degradation - Pseudomonas lundensis
KEGG pathway plq00310
Class: Metabolism > Amino acid metabolism

## Modules complete in this genome
* Lysine degradation, bacteria, L-lysine => glutarate => succinate/acetyl-CoA (M00957)
